Organism: Methylocella silvestris BL2, genome GCF_000021745.1 (Alphaproteobacteria); 9 of 12 orthologous groups of one pathway present.

- MetL1, Aspartate kinase (COG0527; EC 2.7.2.4): MSIL_RS07960 (WP_012590582.1, 411 aa)
  L-aspartate + ATP = 4-phospho-L-aspartate + ADP
- Asd, Aspartate-semialdehyde dehydrogenase (COG0136; EC 1.2.1.11): MSIL_RS17845 (WP_041369466.1, 344 aa)
  L-aspartate 4-semialdehyde + phosphate + NADP(+) = 4-phospho-L-aspartate + NADPH + H(+)
- DapA, 4-hydroxy-tetrahydrodipicolinate synthase (COG0329; EC 4.3.3.7): MSIL_RS04370 (WP_012589888.1, 298 aa)
  L-aspartate 4-semialdehyde + pyruvate = (2S,4S)-4-hydroxy-2,3,4,5-tetrahydrodipicolinate + H2O + H(+)
- DapB, 4-hydroxy-tetrahydrodipicolinate reductase (COG0289; EC 1.17.1.8): MSIL_RS15070 (WP_012591939.1, 272 aa)
  (1) (S)-2,3,4,5-tetrahydrodipicolinate + NAD(+) + H2O = (2S,4S)-4-hydroxy-2,3,4,5-tetrahydrodipicolinate + NADH + H(+). (2) (S)-2,3,4,5-tetrahydrodipicolinate + NADP(+) + H2O = (2S,4S)-4-hydroxy-2,3,4,5-tetrahydrodipicolinate + NADPH + H(+)
- DapD, Tetrahydrodipicolinate N-succinyltransferase (COG2171; EC 2.3.1.117): MSIL_RS06200 (WP_012590244.1, 285 aa)
  (S)-2,3,4,5-tetrahydrodipicolinate + succinyl-CoA + H2O = (S)-2-succinylamino-6-oxoheptanedioate + CoA
- DapF, Diaminopimelate epimerase (COG0253; EC 5.1.1.7): MSIL_RS09430 (WP_012590865.1, 290 aa)
  (2S,6S)-2,6-diaminopimelate = meso-2,6-diaminopimelate
- LysA, Diaminopimelate decarboxylase (COG0019; EC 4.1.1.20): MSIL_RS05960 (WP_012590196.1, 376 aa), MSIL_RS19380 (WP_012592766.1, 422 aa)
  meso-2,6-diaminopimelate + H(+) = L-lysine + CO2
- ARO8, 2-aminoadipate aminotransferase (COG1167; EC 2.6.1.39): MSIL_RS09410 (WP_049768138.1, 466 aa), MSIL_RS10160 (WP_012591002.1, 461 aa), MSIL_RS16485 (WP_012592214.1, 431 aa)
  L-2-aminoadipate + 2-oxoglutarate = 2-oxoadipate + L-glutamate
- LysX, LysW-2-aminoadipate ligase (COG0189; EC 6.3.2.43): MSIL_RS12200 (WP_012591387.1, 321 aa), MSIL_RS14235 (WP_012591786.1, 340 aa)
  [amino-group carrier protein]-C-terminal-L-glutamate + L-2-aminoadipate + ATP = [amino-group carrier protein]-C-terminal-N-(1,4-dicarboxybutan-1-yl)-L-glutamine + ADP + phosphate + H(+)
Not found in this genome: AbgB (COG1473), Lys2b (COG3320), Saccharopine reductase (COG1748)

Pathway or system: Lysine biosynthesis.
